Pathway: Olfactory transduction - Piliocolobus tephrosceles (Ugandan red Colobus)
KEGG pathway pteh04740
Organism: Piliocolobus tephrosceles (Ugandan red Colobus) (Eukaryotes > Animals > Mammals > Primates)
Derived from the reference map by orthology, which does not show that the pathway is active here.
Class: Organismal Systems > Sensory system

Interactions and regulation (reference wiring, genes placed by orthology)
OR1A2 group (OR1A2, OR3A3, OR1R1, OR1E2, OR1D2, OR6V1, OR9A2, OR4K13, OR4N2, OR4K14, OR6S1, OR4K15, OR2D2, OR2D3, OR5P3, OR5P2, OR52W1, OR52B2, OR6A2, OR2A25, OR6B1, OR2A12, OR12D2, OR2B3, OR2B2, OR11A1, OR14J1, OR10C1, OR2H2, OR2Y1, OR2V1, OR13A1, OR2AE1, OR1M1, OR10G3, OR14I1, OR2K2, OR4D2, OR4D1, OR6X1, OR52R1, OR56B1, OR52A1, OR52B4, OR51D1, OR51S1, OR51T1, OR51G1, OR51Q1, OR52H1, OR10A7, OR10P1, OR5BS1, OR6K6, OR6K2, OR10K2, OR10X1, OR6N2, OR6P1, OR10T2, OR6Y1, OR10R2, OR6N1, OR9G1, OR4D6, OR5B2, OR8K3, OR10W1, OR6Q1, OR10V1, OR5K3, OR5K4, OR2T1, OR2AJ1, TRIM58, OR6F1, OR1C1, OR14A2, OR2C3, OR5C1, OR1F1, OR10H3, OR1I1, OR4E1, OR4E2, OR5AU1, OR10AD1, 111521225 [OLFR], 111521226 [OLFR], 111521239 [OLFR], 111521276 [OLFR], 111521298 [OLFR], 111521367 [OLFR], 111521377 [OLFR], 111521385 [OLFR], 111521386 [OLFR], 111521457 [OLFR], 111521458 [OLFR], 111521474 [OLFR], 111521519 [OLFR], 111522520 [OLFR], 111522521 [OLFR], 111522524 [OLFR], 111522526 [OLFR], 111522528 [OLFR], 111522529 [OLFR], 111522532 [OLFR], 111522536 [OLFR], 111522538 [OLFR], 111522540 [OLFR], 111522541 [OLFR], 111522542 [OLFR], 111522545 [OLFR], 111522550 [OLFR], 111522551 [OLFR], 111522553 [OLFR], 111522558 [OLFR], 111522563 [OLFR], 111522564 [OLFR], 111522566 [OLFR], 111522568 [OLFR], 111522571 [OLFR], 111524610 [OLFR], 111524612 [OLFR], 111524615 [OLFR], 111524626 [OLFR], 111524628 [OLFR], 111524671 [OLFR], 111524672 [OLFR], 111524673 [OLFR], 111524677 [OLFR], 111524678 [OLFR], 111524679 [OLFR], 111525582 [OLFR], 111525590 [OLFR], 111525591 [OLFR], 111525592 [OLFR], 111525594 [OLFR], 111525597 [OLFR], 111525598 [OLFR], 111525599 [OLFR], 111525601 [OLFR], 111525894 [OLFR], 111525896 [OLFR], 111525905 [OLFR], 111525916 [OLFR], 111525932 [OLFR], 111525960 [OLFR], 111525961 [OLFR], 111525962 [OLFR], 111525963 [OLFR], 111525964 [OLFR], 111525966 [OLFR], 111527398 [OLFR], 111527450 [OLFR], 111528247 [OLFR], 111528249 [OLFR], 111529654 [OLFR], 111530258 [OLFR], 111530267 [OLFR], 111530268 [OLFR], 111530274 [OLFR], 111530303 [OLFR], 111531508 [OLFR], 111531532 [OLFR], 111531951 [OLFR], 111532977 [OLFR], 111533281 [OLFR], 111534430 [OLFR], 111534469 [OLFR], 111534474 [OLFR], 111534688 [OLFR], 111535024 [OLFR], 111535041 [OLFR], 111535053 [OLFR], 111535065 [OLFR], 111535286 [OLFR], 111535303 [OLFR], 111535316 [OLFR], 111535317 [OLFR], 111535331 [OLFR], 111535343 [OLFR], 111535377 [OLFR], 111535389 [OLFR], 111535608 [OLFR], 111535732 [OLFR], 111536823 [OLFR], 111536833 [OLFR], 111536835 [OLFR], 111536836 [OLFR], 111537993 [OLFR], 111540015 [OLFR], 111540016 [OLFR], 111540017 [OLFR], 111540018 [OLFR], 111540019 [OLFR], 111540020 [OLFR], 111540033 [OLFR], 111540034 [OLFR], 111540035 [OLFR], 111540037 [OLFR], 111540039 [OLFR], 111540348 [OLFR], 111540349 [OLFR], 111540350 [OLFR], 111540702 [OLFR], 111540703 [OLFR], 111540706 [OLFR], 111540707 [OLFR], 111540711 [OLFR], 111540715 [OLFR], 111540722 [OLFR], 111540727 [OLFR], 111540728 [OLFR], 111540731 [OLFR], 111540916 [OLFR], 111540921 [OLFR], 111540922 [OLFR], 111540924 [OLFR], 111540925 [OLFR], 111540929 [OLFR], 111540942 [OLFR], 111540947 [OLFR], 111540974 [OLFR], 111540977 [OLFR], 111540978 [OLFR], 111540984 [OLFR], 111541718 [OLFR], 111541719 [OLFR], 111541751 [OLFR], 111541758 [OLFR], 111541773 [OLFR], 111541774 [OLFR], 111541890 [OLFR], 111541891 [OLFR], 111541894 [OLFR], 111542061 [OLFR], 111542062 [OLFR], 111542076 [OLFR], 111542077 [OLFR], 111542374 [OLFR], 111543554 [OLFR], 111543573 [OLFR], 111543962 [OLFR], 111543969 [OLFR], 111543971 [OLFR], 111543993 [OLFR], 111544008 [OLFR], 111544009 [OLFR], 111544780 [OLFR], 111544784 [OLFR], 111544788 [OLFR], 111544793 [OLFR], 111544794 [OLFR], 111544798 [OLFR], 111544809 [OLFR], 111544813 [OLFR], 111544814 [OLFR], 111544815 [OLFR], 111544818 [OLFR], 111544819 [OLFR], 111544820 [OLFR], 111544821 [OLFR], 111544854 [OLFR], 111544855 [OLFR], 111544945 [OLFR], 111544950 [OLFR], 111544954 [OLFR], 111544955 [OLFR], 111544956 [OLFR], 111544958 [OLFR], 111544960 [OLFR], 111544961 [OLFR], 111544962 [OLFR], 111544963 [OLFR], 111544965 [OLFR], 111544968 [OLFR], 111544973 [OLFR], 111545091 [OLFR], 111545113 [OLFR], 111545153 [OLFR], 111545180 [OLFR], 111545182 [OLFR], 111545186 [OLFR], 111545187 [OLFR], 111545188 [OLFR], 111545266 [OLFR], 111545273 [OLFR], 111545275 [OLFR], 111545303 [OLFR], 111545304 [OLFR], 111545961 [OLFR], 111548661 [OLFR], 111548677 [OLFR], 111551345 [OLFR], 111551818 [OLFR], 111553727 [OLFR], 111554212 [OLFR], 111554365 [OLFR], 111554709 [OLFR], 111554737 [OLFR], 111554768 [OLFR], 111554791 [OLFR], 113220518 [OLFR], 113221124 [OLFR], 113222032 [OLFR], 113223083 [OLFR], 113223084 [OLFR], 113223094 [OLFR], 113223095 [OLFR], 113224289 [OLFR], 113224290 [OLFR], 113224293 [OLFR], 113224295 [OLFR], 113224296 [OLFR], 113224297 [OLFR], 113224777 [OLFR], 113225157 [OLFR], 113225170 [OLFR], 113225291 [OLFR]) activates GNAL group (GNAL, GNB1, GNG7, GNG13).
GNAL group activates ADCY3.
ADCY3 activates 3',5'-Cyclic AMP.
3',5'-Cyclic AMP activates CNGA2/CNGA4.
Calcium cation activates ANO2.
Calcium cation activates NCALD by binding.
NCALD activates GUCY2D/111540965 [GUCY2D_E].
GUCY2D/111540965 [GUCY2D_E] activates 3',5'-Cyclic GMP.
3',5'-Cyclic GMP activates PRKG1/PRKG2 and CNGA3.
GRK2/GRK3 inhibits OR1A2 group by phosphorylation.
3',5'-Cyclic AMP activates PRKACA/PRKACB/PRKACG.
PRKACA/PRKACB/PRKACG inhibits OR1A2 group by phosphorylation.
ARRB2/ARRB1 inhibits OR1A2 group by phosphorylation.
RGS2 inhibits ADCY3.
3',5'-Cyclic GMP activates PDE2A.
Calcium cation activates CALM3 group (CALM3, CALML6, CALM1, CALML4, CALM2, CALML3, CALML5, 111527468 [CALM], 111540495 [CALM], 111549204 [CALM], 111552555 [CALM], 111552915 [CALM], 111553144 [CALM], 111554058 [CALM]) by binding.
CALM3 group inhibits CNGA2/CNGA4.
CALM3 group activates CAMK2G group (CAMK2G, CAMK2D, CAMK2B, CAMK2A) and PDE1C/PDE1B/PDE1A.
CAMK2G group inhibits ADCY3 by phosphorylation.

Genes
GRK2 (111522233): beta-adrenergic receptor kinase 1 [K00910; EC 2.7.11.15]
GRK3 (111525328): beta-adrenergic receptor kinase 2 isoform X1 [K00910; EC 2.7.11.15]
CALM3 (111520111): calmodulin-3 isoform X2 [K02183]
111527468: calmodulin-like [K02183]
CALML6 (111533474): calmodulin-like protein 6 [K02183]
CALM1 (111538211): calmodulin-1 [K02183]
111540495: calmodulin [K02183]
CALML4 (111548339): LOW QUALITY PROTEIN: calmodulin-like protein 4 [K02183]
111549204: calmodulin-alpha-like [K02183]
CALM2 (111550424): calmodulin-2 [K02183]
111552555: calmodulin-like [K02183]
111552915: calmodulin-like [K02183]
111553144: calmodulin-alpha-like [K02183]
111554058: calmodulin-like [K02183]
CALML3 (111554863): calmodulin-like protein 3 [K02183]
CALML5 (111554874): calmodulin-like protein 5 [K02183]
OR1A2 (111521224): olfactory receptor [K04257]
111521225: olfactory receptor [K04257]
111521226: olfactory receptor [K04257]
OR3A3 (111521232): olfactory receptor [K04257]
111521239: olfactory receptor [K04257]
OR1R1 (111521275): olfactory receptor [K04257]
111521276: olfactory receptor [K04257]
111521298: olfactory receptor [K04257]
111521367: olfactory receptor [K04257]
OR1E2 (111521369): olfactory receptor [K04257]
OR1D2 (111521376): olfactory receptor [K04257]
111521377: olfactory receptor [K04257]
111521385: olfactory receptor [K04257]
111521386: olfactory receptor [K04257]
111521457: olfactory receptor [K04257]
111521458: olfactory receptor [K04257]
OR6V1 (111521472): olfactory receptor [K04257]
111521474: olfactory receptor [K04257]
OR9A2 (111521475): olfactory receptor [K04257]
111521519: olfactory receptor [K04257]
111522520: olfactory receptor [K04257]
111522521: olfactory receptor [K04257]
111522524: olfactory receptor [K04257]
OR4K13 (111522525): olfactory receptor [K04257]
111522526: olfactory receptor [K04257]
111522528: olfactory receptor [K04257]
111522529: olfactory receptor [K04257]
111522532: olfactory receptor [K04257]
111522536: olfactory receptor [K04257]
111522538: olfactory receptor [K04257]
OR4N2 (111522539): olfactory receptor [K04257]
111522540: olfactory receptor [K04257]
111522541: olfactory receptor [K04257]
111522542: olfactory receptor [K04257]
111522545: olfactory receptor [K04257]
OR4K14 (111522547): olfactory receptor [K04257]
111522550: olfactory receptor [K04257]
111522551: olfactory receptor [K04257]
OR6S1 (111522552): olfactory receptor [K04257]
111522553: olfactory receptor [K04257]
111522558: olfactory receptor [K04257]
OR4K15 (111522562): olfactory receptor [K04257]
111522563: olfactory receptor [K04257]
111522564: olfactory receptor [K04257]
111522566: olfactory receptor [K04257]
111522568: olfactory receptor [K04257]
111522571: olfactory receptor [K04257]
111524610: olfactory receptor [K04257]
111524612: olfactory receptor [K04257]
111524615: olfactory receptor [K04257]
OR2D2 (111524617): olfactory receptor [K04257]
OR2D3 (111524618): olfactory receptor [K04257]
OR5P3 (111524621): olfactory receptor [K04257]
111524626: olfactory receptor [K04257]
OR5P2 (111524627): olfactory receptor [K04257]
111524628: olfactory receptor [K04257]
OR52W1 (111524635): olfactory receptor [K04257]
OR52B2 (111524656): olfactory receptor [K04257]
OR6A2 (111524658): olfactory receptor [K04257]
111524671: olfactory receptor [K04257]
111524672: olfactory receptor [K04257]
111524673: olfactory receptor [K04257]
111524677: olfactory receptor [K04257]
111524678: olfactory receptor [K04257]
111524679: olfactory receptor [K04257]
111525582: olfactory receptor [K04257]
OR2A25 (111525583): olfactory receptor [K04257]
111525590: olfactory receptor [K04257]
111525591: olfactory receptor [K04257]
111525592: olfactory receptor [K04257]
OR6B1 (111525593): olfactory receptor [K04257]
111525594: olfactory receptor [K04257]
111525597: olfactory receptor [K04257]
111525598: olfactory receptor [K04257]
111525599: olfactory receptor [K04257]
111525601: olfactory receptor [K04257]
OR2A12 (111525606): olfactory receptor [K04257]
111525894: olfactory receptor [K04257]
111525896: olfactory receptor [K04257]
OR12D2 (111525898): olfactory receptor [K04257]
111525905: olfactory receptor [K04257]
OR2B3 (111525913): olfactory receptor [K04257]
OR2B2 (111525915): olfactory receptor [K04257]
111525916: olfactory receptor [K04257]
OR11A1 (111525919): olfactory receptor [K04257]
OR14J1 (111525921): olfactory receptor [K04257]
OR10C1 (111525922): olfactory receptor [K04257]
111525932: olfactory receptor [K04257]
OR2H2 (111525957): olfactory receptor [K04257]
111525960: olfactory receptor [K04257]
111525961: olfactory receptor [K04257]
111525962: olfactory receptor [K04257]
111525963: olfactory receptor [K04257]
111525964: olfactory receptor [K04257]
111525966: olfactory receptor [K04257]
OR2Y1 (111527315): olfactory receptor [K04257]
OR2V1 (111527317): olfactory receptor [K04257]
111527398: olfactory receptor [K04257]
111527450: olfactory receptor [K04257]
111528247: olfactory receptor [K04257]
111528249: olfactory receptor [K04257]
111529654: olfactory receptor [K04257]
OR13A1 (111529797): olfactory receptor [K04257]
OR2AE1 (111530153): olfactory receptor [K04257]
111530258: olfactory receptor [K04257]
111530267: olfactory receptor [K04257]
111530268: olfactory receptor [K04257]
OR1M1 (111530273): olfactory receptor [K04257]
111530274: olfactory receptor [K04257]
111530303: olfactory receptor [K04257]
111531508: olfactory receptor [K04257]
111531532: olfactory receptor [K04257]
111531951: olfactory receptor [K04257]
OR10G3 (111532380): olfactory receptor [K04257]
111532977: olfactory receptor [K04257]
111533281: olfactory receptor [K04257]
111534430: olfactory receptor [K04257]
111534469: olfactory receptor [K04257]
111534474: olfactory receptor [K04257]
111534688: olfactory receptor [K04257]
OR14I1 (111534888): olfactory receptor [K04257]
111535024: olfactory receptor [K04257]
111535041: olfactory receptor [K04257]
111535053: olfactory receptor [K04257]
111535065: olfactory receptor [K04257]
111535286: olfactory receptor [K04257]
111535303: olfactory receptor [K04257]
111535316: olfactory receptor [K04257]
111535317: olfactory receptor [K04257]
111535331: olfactory receptor [K04257]
111535343: olfactory receptor [K04257]
111535377: olfactory receptor [K04257]
111535389: olfactory receptor [K04257]
111535608: olfactory receptor [K04257]
111535732: olfactory receptor [K04257]
OR2K2 (111535744): olfactory receptor [K04257]
111536823: olfactory receptor [K04257]
111536833: olfactory receptor [K04257]
111536835: olfactory receptor [K04257]
111536836: olfactory receptor [K04257]
OR4D2 (111537318): olfactory receptor [K04257]
OR4D1 (111537319): olfactory receptor [K04257]
111537993: olfactory receptor [K04257]
111540015: olfactory receptor [K04257]
111540016: olfactory receptor [K04257]
111540017: olfactory receptor [K04257]
111540018: olfactory receptor [K04257]
111540019: olfactory receptor [K04257]
111540020: olfactory receptor [K04257]
111540033: olfactory receptor [K04257]
111540034: olfactory receptor [K04257]
111540035: olfactory receptor [K04257]
111540037: olfactory receptor [K04257]
111540039: olfactory receptor [K04257]
OR6X1 (111540199): olfactory receptor [K04257]
111540348: olfactory receptor [K04257]
111540349: olfactory receptor [K04257]
111540350: olfactory receptor [K04257]
111540702: olfactory receptor [K04257]
111540703: olfactory receptor [K04257]
111540706: olfactory receptor [K04257]
111540707: olfactory receptor [K04257]
OR52R1 (111540708): olfactory receptor [K04257]
OR56B1 (111540710): olfactory receptor [K04257]
111540711: olfactory receptor [K04257]
111540715: olfactory receptor [K04257]
OR52A1 (111540717): olfactory receptor [K04257]
111540722: olfactory receptor [K04257]
OR52B4 (111540724): olfactory receptor [K04257]
111540727: olfactory receptor [K04257]
111540728: olfactory receptor [K04257]
OR51D1 (111540729): olfactory receptor [K04257]
111540731: olfactory receptor [K04257]
111540916: olfactory receptor [K04257]
OR51S1 (111540918): olfactory receptor [K04257]
OR51T1 (111540920): olfactory receptor [K04257]
111540921: olfactory receptor [K04257]
111540922: olfactory receptor [K04257]
OR51G1 (111540923): olfactory receptor [K04257]
111540924: olfactory receptor [K04257]
111540925: olfactory receptor [K04257]
OR51Q1 (111540927): olfactory receptor [K04257]
111540929: olfactory receptor [K04257]
111540942: olfactory receptor [K04257]
OR52H1 (111540943): olfactory receptor [K04257]
111540947: olfactory receptor [K04257]
111540974: olfactory receptor [K04257]
111540977: olfactory receptor [K04257]
111540978: olfactory receptor [K04257]
111540984: olfactory receptor [K04257]
111541718: olfactory receptor [K04257]
111541719: olfactory receptor [K04257]
OR10A7 (111541741): olfactory receptor [K04257]
111541751: olfactory receptor [K04257]
111541758: olfactory receptor [K04257]
111541773: olfactory receptor [K04257]
111541774: olfactory receptor [K04257]
OR10P1 (111541889): olfactory receptor [K04257]
111541890: olfactory receptor [K04257]
111541891: olfactory receptor [K04257]
111541894: olfactory receptor [K04257]
111542061: olfactory receptor [K04257]
111542062: olfactory receptor [K04257]
OR5BS1 (111542064): olfactory receptor [K04257]
111542076: olfactory receptor [K04257]
111542077: olfactory receptor [K04257]
111542374: olfactory receptor [K04257]
111543554: olfactory receptor [K04257]
111543573: olfactory receptor [K04257]
OR6K6 (111543841): olfactory receptor [K04257]
OR6K2 (111543917): olfactory receptor [K04257]
OR10K2 (111543919): olfactory receptor [K04257]
OR10X1 (111543950): olfactory receptor [K04257]
OR6N2 (111543953): olfactory receptor [K04257]
OR6P1 (111543954): olfactory receptor [K04257]
111543962: olfactory receptor [K04257]
OR10T2 (111543968): olfactory receptor [K04257]
111543969: olfactory receptor [K04257]
111543971: olfactory receptor [K04257]
OR6Y1 (111543972): olfactory receptor [K04257]
111543993: olfactory receptor [K04257]
OR10R2 (111544006): olfactory receptor [K04257]
111544008: olfactory receptor [K04257]
111544009: olfactory receptor [K04257]
OR6N1 (111544012): olfactory receptor [K04257]
111544780: olfactory receptor [K04257]
111544784: olfactory receptor [K04257]
111544788: olfactory receptor [K04257]
OR9G1 (111544791): olfactory receptor [K04257]
111544793: olfactory receptor [K04257]
111544794: olfactory receptor [K04257]
111544798: olfactory receptor [K04257]
111544809: olfactory receptor [K04257]
111544813: olfactory receptor [K04257]
111544814: olfactory receptor [K04257]
111544815: olfactory receptor [K04257]
OR4D6 (111544816): olfactory receptor [K04257]
111544818: olfactory receptor [K04257]
111544819: olfactory receptor [K04257]
111544820: olfactory receptor [K04257]
111544821: olfactory receptor [K04257]
111544854: olfactory receptor [K04257]
111544855: olfactory receptor [K04257]
OR5B2 (111544856): olfactory receptor [K04257]
111544945: olfactory receptor [K04257]
OR8K3 (111544947): olfactory receptor [K04257]
OR10W1 (111544948): olfactory receptor [K04257]
111544950: olfactory receptor [K04257]
OR6Q1 (111544952): olfactory receptor [K04257]
111544954: olfactory receptor [K04257]
111544955: olfactory receptor [K04257]
111544956: olfactory receptor [K04257]
111544958: olfactory receptor [K04257]
111544960: olfactory receptor [K04257]
111544961: olfactory receptor [K04257]
111544962: olfactory receptor [K04257]
111544963: olfactory receptor [K04257]
111544965: olfactory receptor [K04257]
OR10V1 (111544966): olfactory receptor [K04257]
111544968: olfactory receptor [K04257]
111544973: olfactory receptor [K04257]
111545091: olfactory receptor [K04257]
111545113: olfactory receptor [K04257]
OR5K3 (111545145): olfactory receptor [K04257]
OR5K4 (111545152): olfactory receptor [K04257]
111545153: olfactory receptor [K04257]
111545180: olfactory receptor [K04257]
OR2T1 (111545181): olfactory receptor [K04257]
111545182: olfactory receptor [K04257]
111545186: olfactory receptor [K04257]
111545187: olfactory receptor [K04257]
111545188: olfactory receptor [K04257]
OR2AJ1 (111545189): olfactory receptor [K04257]
TRIM58 (111545190): olfactory receptor [K04257]
OR6F1 (111545258): olfactory receptor [K04257]
111545266: olfactory receptor [K04257]
111545273: olfactory receptor [K04257]
OR1C1 (111545274): olfactory receptor [K04257]
111545275: olfactory receptor [K04257]
OR14A2 (111545276): olfactory receptor [K04257]
111545303: olfactory receptor [K04257]
111545304: olfactory receptor [K04257]
OR2C3 (111545307): olfactory receptor [K04257]
111545961: olfactory receptor [K04257]
OR5C1 (111545976): olfactory receptor [K04257]
111548661: olfactory receptor [K04257]
111548677: olfactory receptor [K04257]
111551345: olfactory receptor [K04257]
OR1F1 (111551674): olfactory receptor [K04257]
111551818: olfactory receptor [K04257]
111553727: olfactory receptor [K04257]
111554212: olfactory receptor [K04257]
OR10H3 (111554234): olfactory receptor [K04257]
OR1I1 (111554364): olfactory receptor [K04257]
111554365: olfactory receptor [K04257]
111554709: olfactory receptor [K04257]
OR4E1 (111554713): olfactory receptor [K04257]
OR4E2 (111554714): olfactory receptor [K04257]
111554737: olfactory receptor [K04257]
111554768: olfactory receptor [K04257]
111554791: olfactory receptor [K04257]
OR5AU1 (111554796): olfactory receptor [K04257]
OR10AD1 (111555264): olfactory receptor [K04257]
113220518: olfactory receptor [K04257]
113221124: olfactory receptor [K04257]
113222032: olfactory receptor [K04257]
113223083: olfactory receptor [K04257]
113223084: olfactory receptor [K04257]
113223094: olfactory receptor [K04257]
113223095: olfactory receptor [K04257]
113224289: olfactory receptor [K04257]
113224290: olfactory receptor [K04257]
113224293: olfactory receptor [K04257]
113224295: olfactory receptor [K04257]
113224296: olfactory receptor [K04257]
113224297: olfactory receptor [K04257]
113224777: olfactory receptor [K04257]
113225157: olfactory receptor [K04257]
113225170: olfactory receptor [K04257]
113225291: olfactory receptor [K04257]
PRKACA (111523821): LOW QUALITY PROTEIN: cAMP-dependent protein kinase catalytic subunit alpha [K04345; EC 2.7.11.11]
PRKACB (111540404): cAMP-dependent protein kinase catalytic subunit beta isoform X1 [K04345; EC 2.7.11.11]
PRKACG (111543418): cAMP-dependent protein kinase catalytic subunit gamma isoform X1 [K04345; EC 2.7.11.11]
ARRB2 (111521236): beta-arrestin-2 isoform X1 [K04439]
ARRB1 (111540828): beta-arrestin-1 isoform X1 [K04439]
CAMK2G (111537843): calcium/calmodulin-dependent protein kinase type II subunit gamma isoform X1 [K04515; EC 2.7.11.17]
CAMK2D (111547908): calcium/calmodulin-dependent protein kinase type II subunit delta isoform X1 [K04515; EC 2.7.11.17]
CAMK2B (111552236): calcium/calmodulin-dependent protein kinase type II subunit beta isoform X1 [K04515; EC 2.7.11.17]
CAMK2A (111552636): calcium/calmodulin-dependent protein kinase type II subunit alpha isoform X1 [K04515; EC 2.7.11.17]
GNB1 (111544570): guanine nucleotide-binding protein G(I)/G(S)/G(T) subunit beta-1 [K04536]
GNG7 (111534550): guanine nucleotide-binding protein G(I)/G(S)/G(O) subunit gamma-7 [K04543]
GNG13 (111524122): guanine nucleotide-binding protein G(I)/G(S)/G(O) subunit gamma-13 [K04547]
GNAL (111553605): guanine nucleotide-binding protein G(olf) subunit alpha isoform X2 [K04633]
CNGA2 (111536010): cyclic nucleotide-gated olfactory channel [K04949]
CNGA3 (111542253): cyclic nucleotide-gated cation channel alpha-3 isoform X1 [K04950]
CNGA4 (111524637): cyclic nucleotide-gated cation channel alpha-4 [K04951]
SLC8A2 (111520136): solute carrier family 8 (sodium/calcium exchanger) [K05849]
SLC8A1 (111524382): solute carrier family 8 (sodium/calcium exchanger) [K05849]
SLC8A3 (111554581): solute carrier family 8 (sodium/calcium exchanger) [K05849]
PRKG1 (111551296): cGMP-dependent protein kinase 1 [K07376; EC 2.7.11.12]
ADCY3 (111554419): adenylate cyclase type 3 isoform X1 [K08043; EC 4.6.1.1]
GUCY2D (111527098): retinal guanylyl cyclase 1 [K12321; EC 4.6.1.2]
111540965: LOW QUALITY PROTEIN: olfactory guanylyl cyclase GC-D-like [K12321; EC 4.6.1.2]
SLC24A4 (111538233): solute carrier family 24 (sodium/potassium/calcium exchanger), member 4 [K13752]
PDE1C (111522210): calcium\/calmodulin-dependent 3',5'-cyclic nucleotide phosphodiesterase 1C isoform X1 [K13755; EC 3.1.4.17]
PDE1B (111541898): calcium\/calmodulin-dependent 3',5'-cyclic nucleotide phosphodiesterase 1B isoform X1 [K13755; EC 3.1.4.17]
PDE1A (111542794): calcium\/calmodulin-dependent 3',5'-cyclic nucleotide phosphodiesterase 1A isoform X1 [K13755; EC 3.1.4.17]
RGS2 (111536916): regulator of G-protein signaling 2 [K18154]
PDE2A (111540887): cGMP-dependent 3',5'-cyclic phosphodiesterase [K18283; EC 3.1.4.17]
PRKG2 (111549391): cGMP-dependent protein kinase 2 isoform X1 [K19477; EC 2.7.11.12]
ANO2 (111555951): anoctamin-2 [K19497]
NCALD (111551619): neurocalcin delta [K19695]
